ammonia assimilation cycle I

Organism: Cucumis melo
Source: MuskmelonCyc enzyme list, placed on PMN pathways by enzyme name (computationally predicted pathway/genome database)

Reaction steps:
[L-glutamine biosynthesis I]
1. ammonium + L-glutamate + ATP => H+ + L-glutamine + ADP + phosphate (EC 6.3.1.2; GLUTAMINESYN-RXN)
   enzyme: glutamine synthetase, encoded by MELO3C020230.2, MELO3C024485.2, MELO3C024486.2, MELO3C022828.2, MELO3C023599.2, MELO3C006577.2
[L-glutamate biosynthesis IV]
2. L-glutamine + 2-oxoglutarate + NADH + H+ => 2 L-glutamate + NAD+ (EC 1.4.1.14; GLUTAMATE-SYNTHASE-NADH-RXN)
   enzyme: glutamate synthase, encoded by MELO3C008481.2

Genes (7): MELO3C020230.2, MELO3C024485.2, MELO3C024486.2, MELO3C022828.2, MELO3C023599.2, MELO3C006577.2, MELO3C008481.2

Identifier: PWY-6963
Synonyms: GS/GOGAT pathway
Pathway class: Ammonia Assimilation
Part of: superpathway of ammonia assimilation (plants)
Sub-pathways: L-glutamine biosynthesis I; L-glutamate biosynthesis IV
Evidence in the reference record: computational

Summary (from the reference record of this pathway):
The primary nitrogen assimilation routes in photosynthetic eukaryotes and prokaryotes are nitrogen fixation, nitrate assimilation, and ammonia assimilation. Ammonia is liberated by photorespiration, protein and amino acid metabolism, and the breakdown of nitrogen transport compounds. The rate of ammonia generation during photorespiration is about 10 times the rate of nitrate assimilation. The ammonia released from photorespiration is immediately re-assimilated via the ammonia assimilation cycle. The net result of this cycle is the conversion of one molecule of ammonia to one molecule of glutamate at the expense of one ATP molecule. The pathway includes two steps catalyzed by glutamine synthetase (GS) and glutamate synthase (also known as glutamine oxoglutarate aminotansferase or GOGAT), and thus is often referred to as the GS/GOGAT pathway. Two types of GOGAT are known in photosynthetic organisms - NADH-dependent, and ferredoxin-dependent. NADH-GOGAT is found in the nucleus of vascular plants, fungi, and diatoms. The ferredoxin-dependent enzyme is only found in Cyanobacteria and photosynthetic eukaryotes (see ammonia assimilation cycle II). An NADPH-dependent version of GOGAT is found in non-photosynthetic bacteria and archaea (see ammonia assimilation cycle III).
